Pathway: Pantothenate and CoA biosynthesis - Devosia salina
KEGG pathway dsal00770
Organism: Devosia salina (Prokaryotes > Bacteria > Alphaproteobacteria > Devosia)
The steps and any description are KEGG's general ones. This genome's genes are matched to them by orthology.
Class: Metabolism > Metabolism of cofactors and vitamins

Coenzyme A biosynthesis, pantothenate => CoA (module M00120, complete in this genome):
1. Pantothenate => D-4'-Phosphopantothenate. ATP + Pantothenate <=> ADP + D-4'-Phosphopantothenate (R03018, EC 2.7.1.33). Catalysed by type I pantothenate kinase: coaA (K1X15_20155).
2. D-4'-Phosphopantothenate => (R)-4'-Phosphopantothenoyl-L-cysteine. CTP + D-4'-Phosphopantothenate + L-Cysteine <=> CMP + Diphosphate + (R)-4'-Phosphopantothenoyl-L-cysteine (R04231, EC 6.3.2.5). Catalysed by phosphopantothenoylcysteine decarboxylase / phosphopantothenate---cysteine ligase: coaBC (K1X15_18415).
3. (R)-4'-Phosphopantothenoyl-L-cysteine => Pantetheine 4'-phosphate. (R)-4'-Phosphopantothenoyl-L-cysteine <=> Pantetheine 4'-phosphate + CO2 (R03269, EC 4.1.1.36). Catalysed by phosphopantothenoylcysteine decarboxylase / phosphopantothenate---cysteine ligase: coaBC.
4. Pantetheine 4'-phosphate <=> Dephospho-CoA. ATP + Pantetheine 4'-phosphate <=> Diphosphate + Dephospho-CoA (R03035, EC 2.7.7.3). Catalysed by pantetheine-phosphate adenylyltransferase: coaD (K1X15_09200).
5. Dephospho-CoA => CoA. ATP + Dephospho-CoA <=> ADP + CoA (R00130, EC 2.7.1.24). Catalysed by dephospho-CoA kinase: coaE (K1X15_20070).

Pantothenate biosynthesis, valine/L-aspartate => pantothenate (module M00119, partly present):
1. L-Valine <=> 3-Methyl-2-oxobutanoic acid. L-Valine + 2-Oxoglutarate <=> 3-Methyl-2-oxobutanoic acid + L-Glutamate (R01214, EC 2.6.1.42). Catalysed by branched-chain amino acid aminotransferase: K1X15_14310.
2. 3-Methyl-2-oxobutanoic acid => 2-Dehydropantoate. 5,10-Methylenetetrahydrofolate + 3-Methyl-2-oxobutanoic acid + H2O <=> Tetrahydrofolate + 2-Dehydropantoate (R01226, EC 2.1.2.11). Catalysed by 3-methyl-2-oxobutanoate hydroxymethyltransferase: panB (K1X15_18420).
3. 2-Dehydropantoate <=> (R)-Pantoate. (R)-Pantoate + NADP+ <=> 2-Dehydropantoate + NADPH + H+ (R02472, EC 1.1.1.169). Catalysed by 2-dehydropantoate 2-reductase: K1X15_14710.
4. New starting compound: L-Aspartate => beta-Alanine. Reaction R00489. No gene is listed for this step.
5. (R)-Pantoate + beta-Alanine => Pantothenate. ATP + (R)-Pantoate + beta-Alanine <=> AMP + Diphosphate + Pantothenate (R02473, EC 6.3.2.1). Catalysed by pantoate--beta-alanine ligase: panC (K1X15_18410).

Further reactions:
* 3-Aminopropanal => beta-Alanine. 3-Aminopropanal + NAD+ + H2O <=> beta-Alanine + NADH + H+ (R00904, EC 1.2.1.3). Catalysed by aldehyde dehydrogenase (NAD+): K1X15_19065, K1X15_01960.
* Pantetheine 4'-phosphate <=> Dephospho-CoA. Dephospho-CoA + H2O <=> Pantetheine 4'-phosphate + AMP (R03036, EC 3.6.1.9). Catalysed by nucleoside triphosphate diphosphatase: mazG (K1X15_08325).
* CoA + Apo-[acyl-carrier protein] => Acyl-carrier protein + Adenosine 3',5'-bisphosphate. CoA + Apo-[acyl-carrier protein] <=> Adenosine 3',5'-bisphosphate + Acyl-carrier protein (R01625, EC 2.7.8.7). Catalysed by holo-[acyl-carrier protein] synthase: acpS (K1X15_06095).
* Pyruvate => (S)-2-Acetolactate. (S)-2-Acetolactate + CO2 <=> 2 Pyruvate (R00226, EC 2.2.1.6). Catalysed by acetolactate synthase I/II/III large subunit: K1X15_11975, K1X15_12635; acetolactate synthase I/III small subunit: ilvN (K1X15_11970).
* (S)-2-Acetolactate => (R)-2,3-Dihydroxy-3-methylbutanoate. (R)-2,3-Dihydroxy-3-methylbutanoate + NADP+ <=> (S)-2-Acetolactate + NADPH + H+ (R04439, EC 1.1.1.86). Catalysed by ketol-acid reductoisomerase: ilvC (K1X15_11900).
* (R)-2,3-Dihydroxy-3-methylbutanoate => 3-Methyl-2-oxobutanoic acid. (R)-2,3-Dihydroxy-3-methylbutanoate <=> 3-Methyl-2-oxobutanoic acid + H2O (R04441, EC 4.2.1.9). Catalysed by dihydroxy-acid dehydratase: ilvD (K1X15_17665).
* 5,6-Dihydrouracil => 3-Ureidopropionate. 5,6-Dihydrouracil + H2O <=> 3-Ureidopropionate (R02269, EC 3.5.2.2). Catalysed by dihydropyrimidinase: hydA (K1X15_00265).
* 3-Ureidopropionate => beta-Alanine. 3-Ureidopropionate + H2O <=> beta-Alanine + CO2 + Ammonia (R00905, EC 3.5.1.6). Catalysed by beta-ureidopropionase / N-carbamoyl-L-amino-acid hydrolase: K1X15_00260.
* Pantetheine => Pantetheine 4'-phosphate. ATP + Pantetheine <=> ADP + Pantetheine 4'-phosphate (R02971, EC 2.7.1.33). Catalysed by type I pantothenate kinase: coaA.
* N-((R)-Pantothenoyl)-L-cysteine => (R)-4'-Phosphopantothenoyl-L-cysteine. ATP + N-((R)-Pantothenoyl)-L-cysteine <=> ADP + (R)-4'-Phosphopantothenoyl-L-cysteine (R04391, EC 2.7.1.33). Catalysed by type I pantothenate kinase: coaA.

Modules complete in this genome:
* Valine/isoleucine biosynthesis, pyruvate => valine / 2-oxobutanoate => isoleucine (M00019)
* Coenzyme A biosynthesis, pantothenate => CoA (M00120)
